A KEGG organism pathway
Organism: Mucilaginibacter celer (Prokaryotes > Bacteria > Bacteroidota > Mucilaginibacter)
Derived from the reference map by orthology, which does not show that the pathway is active here.

[Reactions]
Palmitoyl-CoA => Hexadecanoic acid. Palmitoyl-CoA + H2O <=> CoA + Hexadecanoic acid (R01274, EC 3.1.2.2, 3.1.2.-). Catalysed by acyl-CoA thioesterase I: HYN43_010950.
Octadecanoyl-[acyl-carrier protein] => Oleoyl-[acyl-carrier protein]. Octadecanoyl-[acyl-carrier protein] + 2 Reduced ferredoxin + Oxygen + 2 H+ <=> Oleoyl-[acyl-carrier protein] + 2 Oxidized ferredoxin + 2 H2O (R03370, EC 1.14.19.2). Catalysed by acyl-[acyl-carrier protein] desaturase: HYN43_019440.
Stearoyl-CoA => Oleoyl-CoA. Stearoyl-CoA + 2 Ferrocytochrome b5 + Oxygen + 2 H+ <=> Oleoyl-CoA + 2 Ferricytochrome b5 + 2 H2O (R02222, EC 1.14.19.1). Catalysed by stearoyl-CoA desaturase (Delta-9 desaturase): HYN43_008010, HYN43_026705.
Palmitoyl-CoA => Palmitoleoyl-CoA. Palmitoyl-CoA + 2 Ferrocytochrome b5 + Oxygen + 2 H+ <=> Palmitoleoyl-CoA + 2 Ferricytochrome b5 + 2 H2O (R12173, EC 1.14.19.1). Catalysed by stearoyl-CoA desaturase (Delta-9 desaturase): HYN43_008010, HYN43_026705.

This pathway is Biosynthesis of unsaturated fatty acids - Mucilaginibacter celer.
KEGG pathway muh01040
Class: Metabolism > Lipid metabolism
